Fatty acid beta-oxidation in Nycticryphes semicollaris

Class: Lipid metabolism. Proteins placed by automatic annotation (unreviewed entries).

Member: carnitine O-palmitoyltransferase (EC 2.3.1.21). Genes: Cpt1b (NYCSEM_R14860, A0A7L1HG44), Cpt1a (NYCSEM_R13842, A0A7L1I394)
  (R)-carnitine + hexadecanoyl-CoA = O-hexadecanoyl-(R)-carnitine + CoA [RHEA:12661]
Member: carnitine O-palmitoyltransferase (EC 2.3.1.21); carnitine O-octanoyltransferase (EC 2.3.1.137). Genes: Cpt2 (NYCSEM_R09339, A0A7L1H621)
  (R)-carnitine + hexadecanoyl-CoA = O-hexadecanoyl-(R)-carnitine + CoA [RHEA:12661]
  octanoyl-CoA + (R)-carnitine = O-octanoyl-(R)-carnitine + CoA [RHEA:17177]
  4,8-dimethylnonanoyl-CoA + (R)-carnitine = O-4,8-dimethylnonanoyl-(R)-carnitine + CoA [RHEA:44860]
  decanoyl-CoA + (R)-carnitine = O-decanoyl-(R)-carnitine + CoA [RHEA:44828]
  (R)-carnitine + octadecanoyl-CoA = O-octadecanoyl-(R)-carnitine + CoA [RHEA:44840]
  dodecanoyl-CoA + (R)-carnitine = O-dodecanoyl-R-carnitine + CoA [RHEA:40279]
  (5Z)-tetradecenoyl-CoA + (R)-carnitine = O-(5Z)-tetradecenoyl-(R)-carnitine + CoA [RHEA:44852]
  (R)-carnitine + (9Z)-octadecenoyl-CoA = O-(9Z)-octadecenoyl-(R)-carnitine + CoA [RHEA:44856]
  (9Z)-tetradecenoyl-CoA + (R)-carnitine = O-(9Z)-tetradecenoyl-(R)-carnitine + CoA [RHEA:44848]
  eicosanoyl-CoA + (R)-carnitine = O-eicosanoyl-(R)-carnitine + CoA [RHEA:44844]
  tetradecanoyl-CoA + (R)-carnitine = O-tetradecanoyl-(R)-carnitine + CoA [RHEA:44832]
Member: enoyl-CoA hydratase (EC 4.2.1.17); long-chain-3-hydroxyacyl-CoA dehydrogenase (EC 1.1.1.211). Genes: Hadha (NYCSEM_R09720, A0A7L1HLD7)
  a (3S)-3-hydroxyacyl-CoA = a (2E)-enoyl-CoA + H2O [RHEA:16105]
  a 4-saturated-(3S)-3-hydroxyacyl-CoA = a (3E)-enoyl-CoA + H2O [RHEA:20724]
  (3S)-hydroxyhexadecanoyl-CoA + NAD(+) = 3-oxohexadecanoyl-CoA + NADH + H(+) [RHEA:31159]
  (3S)-hydroxydecanoyl-CoA + NAD(+) = 3-oxodecanoyl-CoA + NADH + H(+) [RHEA:31187]
  (3S)-hydroxyoctanoyl-CoA + NAD(+) = 3-oxooctanoyl-CoA + NADH + H(+) [RHEA:31195]
  (3S)-hydroxyhexadecanoyl-CoA = (2E)-hexadecenoyl-CoA + H2O [RHEA:31163]
  (3S)-hydroxyoctanoyl-CoA = (2E)-octenoyl-CoA + H2O [RHEA:31199]
  (3S)-3-hydroxydodecanoyl-CoA + NAD(+) = 3-oxododecanoyl-CoA + NADH + H(+) [RHEA:31179]
  (3S)-3-hydroxydodecanoyl-CoA = (2E)-dodecenoyl-CoA + H2O [RHEA:31075]
  (3S)-hydroxytetradecanoyl-CoA + NAD(+) = 3-oxotetradecanoyl-CoA + NADH + H(+) [RHEA:31167]
  1'-[1,2-di-(9Z,12Z-octadecadienoyl)-sn-glycero-3-phospho]-3'-[1-(9Z,12Z-octadecadienoyl)-sn-glycero-3-phospho]-glycerol + (9Z)-octadecenoyl-CoA = 1'-[1,2-di-(9Z,12Z-octadecadienoyl)-sn-glycero-3-phospho]-3'-[1-(9Z,12Z-octadecadienoyl)-2-(9Z-octadecenoyl)-sn-glycero-3-phospho]-glycerol + CoA [RHEA:43676]
  1'-[1,2-di-(9Z,12Z-octadecadienoyl)-sn-glycero-3-phospho]-3'-[1-(9Z,12Z-octadecadienoyl)-sn-glycero-3-phospho]-glycerol + hexadecanoyl-CoA = 1'-[1,2-di-(9Z,12Z-octadecadienoyl)-sn-glycero-3-phospho]-3'-[1-(9Z,12Z-octadecadienoyl)-2-hexadecanoyl-sn-glycero-3-phospho]-glycerol + CoA [RHEA:43680]
  1'-[1,2-di-(9Z,12Z-octadecadienoyl)-sn-glycero-3-phospho]-3'-[1-(9Z,12Z-octadecadienoyl)-sn-glycero-3-phospho]-glycerol + (9Z,12Z)-octadecadienoyl-CoA = 1',3'-bis-[1,2-di-(9Z,12Z-octadecadienoyl)-sn-glycero-3-phospho]-glycerol + CoA [RHEA:43672]
  a long-chain (3S)-3-hydroxy fatty acyl-CoA + NAD(+) = a long-chain 3-oxo-fatty acyl-CoA + NADH + H(+) [RHEA:52656]
Member: carnitine O-octanoyltransferase (EC 2.3.1.137). Genes: Crot (NYCSEM_R05165, A0A7L1HMJ7)
  octanoyl-CoA + (R)-carnitine = O-octanoyl-(R)-carnitine + CoA [RHEA:17177]
  4,8-dimethylnonanoyl-CoA + (R)-carnitine = O-4,8-dimethylnonanoyl-(R)-carnitine + CoA [RHEA:44860]
Other members. Genes: Hsd17b4 (NYCSEM_R08847, A0A7L1HCF0)
